Organism: Oryza sativa ssp. indica
Source: MapMan bin assignment (PLAZA 5.0)

Fatty acyl omega-hydroxylase (3):
OsR498G0102357300.01 OsR498G0204480600.01 OsR498G0409067000.01

Fatty acyl in-chain hydroxylase (1):
OsR498G0408514900.01

Very-long-chain fatty acyl omega-hydroxylase (1):
OsR498G1018941800.01

Omega-hydroxy fatty acyl dehydrogenase (2):
OsR498G0816035400.01, OsR498G0917253000.01

Monoacylglyceryl ester monomer biosynthesis (2):
OsR498G0102357800.01, OsR498G0510980700.01

Acyl-reduction pathway (10):
OsR498G0101770000.01, OsR498G0102065000.01, OsR498G0102065600.01, OsR498G0408241100.01, OsR498G0408248900.01, OsR498G0511319700.01, OsR498G0714327900.01, OsR498G0815694100.01, OsR498G0816602100.01, OsR498G0917968100.01

Alkane-forming pathway (14):
OsR498G0102204200.01 OsR498G0102774100.01 OsR498G0203086600.01 OsR498G0204336600.01 OsR498G0204425600.01 OsR498G0204999000.01 OsR498G0307063500.01 OsR498G0509581100.01 OsR498G0511080300.01 OsR498G0613079500.01 OsR498G0917491900.01 OsR498G1018881800.01 OsR498G1019049200.01 OsR498G1221135300.01

MapMan bin: Cell wall organisation > cutin and suberin > cuticular lipid formation
Identifier: 21.9.1
Parent bin: Cell wall organisation > cutin and suberin
Child terms with annotated genes: Cell wall organisation > cutin and suberin > cuticular lipid formation > fatty acyl omega-hydroxylase (CYP86A) (3); Cell wall organisation > cutin and suberin > cuticular lipid formation > fatty acyl in-chain hydroxylase (1); Cell wall organisation > cutin and suberin > cuticular lipid formation > very-long-chain fatty acyl omega-hydroxylase (CYP86B) (1); Cell wall organisation > cutin and suberin > cuticular lipid formation > omega-hydroxy fatty acyl dehydrogenase (2); Cell wall organisation > cutin and suberin > cuticular lipid formation > monoacylglyceryl ester monomer biosynthesis (2); Cell wall organisation > cutin and suberin > cuticular lipid formation > acyl-reduction pathway (10); Cell wall organisation > cutin and suberin > cuticular lipid formation > alkane-forming pathway (14)
